One subsystem of EMBL GEMs Sphingopyxis alaskensis RB2256, a genome-scale metabolic model of Sphingopyxis alaskensis RB2256: 12 reactions and 11 genes.
The model file names no subsystems; reactions are grouped by the subsystem or pathway that their identifiers have in BiGG, VMH, KEGG or MetaCyc, so a group may be only a fragment of its pathway.

reaction | equation | compartment | EC | gene rule | PMID
6-phosphogluconate dehydratase | 6-Phospho-D-gluconate → 2-Dehydro-3-deoxy-D-gluconate 6-phosphate + H2O | cytosol | 4.2.1.12 | WP_041382920.1 | -
2-dehydro-3-deoxy-phosphogluconate aldolase | 2-Dehydro-3-deoxy-D-gluconate 6-phosphate → Glyceraldehyde 3-phosphate + Pyruvate | cytosol | 4.1.2.55 | WP_011540508.1 | -
Transaldolase | Glyceraldehyde 3-phosphate + Sedoheptulose 7-phosphate ⇌ D-Erythrose 4-phosphate + D-Fructose 6-phosphate | cytosol | 2.2.1.2 | WP_011542097.1 | -
Sedoheptulose 1,7-bisphosphate D-glyceraldehyde-3-phosphate-lyase | Sedoheptulose 1,7-bisphosphate ⇌ Dihydroxyacetone phosphate + D-Erythrose 4-phosphate | cytosol | 4.1.2.13 | WP_011541613.1 | -
Transketolase | D-Erythrose 4-phosphate + D-Xylulose 5-phosphate ⇌ D-Fructose 6-phosphate + Glyceraldehyde 3-phosphate | cytosol | 2.2.1.1 | WP_011541616.1 | -
Transketolase | Alpha-D-Ribose 5-phosphate + D-Xylulose 5-phosphate ⇌ Glyceraldehyde 3-phosphate + Sedoheptulose 7-phosphate | cytosol | 2.2.1.1 | WP_011541616.1 | -
Glucose 6-phosphate dehydrogenase | D-Glucose 6-phosphate + NADP+ ⇌ 6-phospho-D-glucono-1,5-lactone + H+ + NADPH | cytosol | 1.1.1.49 | WP_011540506.1 | -
Glucose 6 phosphate isomerase | D-Glucose 6-phosphate ⇌ Beta D glucose 6 phosphate | cytosol | 5.3.1.9 | WP_011541516.1 | -
Beta-D-Glucose-6-phosphate NADP+ 1-oxoreductase | NADP+ + Beta D glucose 6 phosphate → 6-phospho-D-glucono-1,5-lactone + H+ + NADPH | cytosol | 1.1.1.49 | WP_011540506.1 | -
Phosphogluconate dehydrogenase | 6-Phospho-D-gluconate + NADP+ → CO2 + NADPH + D-Ribulose 5-phosphate | cytosol | 1.1.1.44 | WP_003045013.1 | -
Ribulose 5-phosphate 3-epimerase | D-Ribulose 5-phosphate ⇌ D-Xylulose 5-phosphate | cytosol | 5.1.3.1 | WP_011543393.1 | -
Ribose-5-phosphate isomerase | Alpha-D-Ribose 5-phosphate ⇌ D-Ribulose 5-phosphate | cytosol | 5.3.1.6 | WP_003044927.1 or WP_011541102.1 | -

Subsystem: Pentose phosphate pathway